Pathway: Viral life cycle - HIV-1 - Myxococcus landrumensis
KEGG pathway mlan03250
Organism: Myxococcus landrumensis (Prokaryotes > Bacteria > Myxococcota > Myxococcus)
The steps and any description are KEGG's general ones. This genome's genes are matched to them by orthology.
Only part of this genome's gene assignments is listed here.
Class: Genetic Information Processing > Information processing in viruses

## Genes
* JY572_20420: peptidylprolyl isomerase [K03767; EC 5.2.1.8]
